Organism: Pantoea conspicua. Proteins placed by automatic annotation (unreviewed entries).

Sub-pathway: dTMP from thymine
Step 1 of 2: thymidine phosphorylase (EC 2.4.2.4); pyrimidine-nucleoside phosphorylase (EC 2.4.2.2). Genes: deoA (HA41_13720, A0A1X1BU58)
  thymidine + phosphate = 2-deoxy-alpha-D-ribose 1-phosphate + thymine [RHEA:16037]

Pathway: dTMP biosynthesis via salvage pathway (pyrimidine metabolism) in Pantoea conspicua.
